Pathway: Starch and sucrose metabolism - Solanum verrucosum
KEGG pathway sver00500
Organism: Solanum verrucosum (Eukaryotes > Plants > Eudicots > Nightshade family)
Derived from the reference map by orthology, which does not show that the pathway is active here.
Only part of this genome's gene assignments is listed here.
Class: Metabolism > Carbohydrate metabolism

[Glycogen biosynthesis, glucose-1P => glycogen/starch (module M00854, complete in this genome)]
1. D-Glucose 1-phosphate => UDP-glucose. Reaction R00289.
2. UDP-glucose => Amylose. UDP-glucose + Amylose <=> UDP + Amylose (R00292, EC 2.4.1.242). Catalysed by granule-bound starch synthase: 125826610.
3. From the substrate of step 1: D-Glucose 1-phosphate => ADP-glucose. ATP + D-Glucose 1-phosphate <=> Diphosphate + ADP-glucose (R00948, EC 2.7.7.27). Catalysed by glucose-1-phosphate adenylyltransferase: 125816648.
4. ADP-glucose => Amylose. ADP-glucose + Amylose <=> ADP + Amylose (R02421, EC 2.4.1.242). Catalysed by granule-bound starch synthase: 125826610.
5. Amylose => Starch. Reaction R02110.

[Further reactions]
D-Glucose => D-Glucose 6-phosphate. ATP + D-Glucose <=> ADP + D-Glucose 6-phosphate (R00299, EC 2.7.1.1). Catalysed by hexokinase: 125822245, 125827667.
alpha,alpha-Trehalose => D-Glucose. alpha,alpha-Trehalose + H2O <=> 2 D-Glucose (R00010, EC 3.2.1.28). Catalysed by alpha,alpha-trehalase: 125826972.
UDP-glucose + D-Glucose 6-phosphate => alpha,alpha'-Trehalose 6-phosphate. UDP-glucose + alpha-D-Glucose 6-phosphate <=> UDP + alpha,alpha'-Trehalose 6-phosphate (R02737, EC 2.4.1.15). Catalysed by trehalose 6-phosphate synthase/phosphatase: 125817336, 125827177.
alpha,alpha'-Trehalose 6-phosphate => alpha,alpha-Trehalose. alpha,alpha'-Trehalose 6-phosphate + H2O <=> alpha,alpha-Trehalose + Orthophosphate (R02778, EC 3.1.3.12). Catalysed by trehalose 6-phosphate phosphatase: 125814148; trehalose 6-phosphate synthase/phosphatase: 125817336, 125827177.
ADP-glucose => D-Glucose 1-phosphate. ADP-glucose + H2O <=> AMP + D-Glucose 1-phosphate (R00951, EC 3.6.1.21). Catalysed by ADP-sugar diphosphatase: 125827122.
Starch <=> Dextrin + Maltose (R02112, EC 3.2.1.1). Catalysed by alpha-amylase: 125808386.
Maltose => D-Glucose. Maltose + H2O <=> 2 D-Glucose (R00028, EC 3.2.1.20). Catalysed by alpha-glucosidase: 125819082.
Maltodextrin => Maltose. Maltodextrin + H2O <=> Maltose (R11262, EC 3.2.1.1). Catalysed by alpha-amylase: 125808386.
UDP-glucose => D-Glucose 1-phosphate. UDP-glucose + H2O <=> UMP + D-Glucose 1-phosphate (R00287, EC 3.6.1.9). Catalysed by ectonucleotide pyrophosphatase/phosphodiesterase family member 1/3: 125825705.
UDP-glucose => Sucrose 6'-phosphate. UDP-glucose + D-Fructose 6-phosphate <=> UDP + Sucrose 6'-phosphate (R00766, EC 2.4.1.14). Catalysed by sucrose-phosphate synthase: 125808929.
Sucrose => D-Glucose + D-Fructose. Sucrose + H2O <=> D-Fructose + D-Glucose (R00801, EC 3.2.1.20). Catalysed by alpha-glucosidase: 125819082.
D-Fructose => D-Fructose 6-phosphate. ATP + D-Fructose <=> ADP + D-Fructose 6-phosphate (R00760, EC 2.7.1.1, 2.7.1.4). Catalysed by hexokinase: 125822245, 125827667; fructokinase: 125822904.
D-Fructose + UDP-glucose => Sucrose. UDP-glucose + D-Fructose <=> UDP + Sucrose (R00806, EC 2.4.1.13). Catalysed by sucrose synthase: 125835415, 125835416.

[Modules complete in this genome]
Glycogen biosynthesis, glucose-1P => glycogen/starch (M00854)
